Butanoate metabolism in Ectothiorhodospira magna B7 7
Subsystem of EMBL GEMs Ectothiorhodospira magna B7 7, a genome-scale metabolic model of Ectothiorhodospira magna B7 7. It holds 5 reactions and 2 genes.
The model file names no subsystems; reactions are grouped by the subsystem or pathway that their identifiers have in BiGG, VMH, KEGG or MetaCyc, so a group may be only a fragment of its pathway.

1. Acetoin dehydrogenase (ACTD), EC 1.1.1.303
   NAD+ + R Acetoin -> H+ + NADH + Diacetyl  (cytosol)
   Genes: WP_090208300.1

2. Acetoin dehydrogenase (ACTDa)
   NADP+ + R Acetoin -> H+ + NADPH + Diacetyl  (cytosol)
   Genes: WP_090208300.1

3. Butyrate kinase (BUTKr), EC 2.7.2.7
   ATP + Butyrate (n-C4:0) -> ADP + Butanoyl phosphate  (cytosol)

4. Phosphate butyryltransferase (PBUTT), EC 2.3.1.19
   Butanoyl-CoA + Phosphate <-> CoA + Butanoyl phosphate  (cytosol)
   Genes: WP_090203699.1

5. HCO3 equilibration reaction (HCO3E), EC 4.2.1.1
   CO2 + H2O <-> H+ + Bicarbonate  (cytosol)
   Genes: none (spontaneous)